Organism: Corynebacterium pseudopelargi. Proteins placed by automatic annotation (unreviewed entries).

Sub-pathway: XMP from IMP
Step 1 of 1: IMP dehydrogenase (EC 1.1.1.205). Genes: guaB (CPPEL_09095, A0A3G6IW48)
  IMP + NAD(+) + H2O = XMP + NADH + H(+) [RHEA:11708]

Pathway: XMP biosynthesis via de novo pathway (purine metabolism) in Corynebacterium pseudopelargi.
